Methionine Metabolism in Streptosporangium subroseum CGMCC 4 2132
Subsystem of EMBL GEMs Streptosporangium subroseum CGMCC 4 2132, a genome-scale metabolic model of Streptosporangium subroseum CGMCC 4 2132. It holds 22 reactions and 17 genes.
The model file names no subsystems; reactions are grouped by the subsystem or pathway that their identifiers have in BiGG, VMH, KEGG or MetaCyc, so a group may be only a fragment of its pathway.

- Acetyl-CoA + L-Homoserine <=> CoA + O Acetyl L homoserine in the cytosol. Homoserine O trans acetylase (EC 2.3.1.31), encoded by WP_089205131.1.
- Hydrogen sulfide + O Acetyl L homoserine => Acetate + H+ + L-Homocysteine in the cytosol. O acetylhomoserine  thiol  lyase (EC 2.5.1.49), encoded by WP_089205131.1 or WP_089213383.1.
- S-Adenosyl-L-homocysteine + H2O <=> Adenosine + L-Homocysteine in the cytosol. Adenosylhomocysteinase (EC 3.3.1.1), encoded by WP_089211458.1 or WP_089212834.1 or WP_089212835.1.
- L-Homocysteine + L-Serine => L-Cystathionine + H2O in the cytosol. Cystathionine beta synthase (EC 4.2.1.22), encoded by WP_089211027.1.
- L-Cystathionine + H2O => 2-Oxobutanoate + L-Cysteine + Ammonium in the cytosol. Cystathionine g lyase (EC 4.4.1.1), encoded by WP_089205131.1.
- L-Cysteine + O Acetyl L homoserine => Acetate + L-Cystathionine + H+ in the cytosol. Metb1 (EC 2.5.1.48), encoded by WP_089205131.1.
- L-Cystathionine + H2O => L-Homocysteine + Ammonium + Pyruvate in the cytosol. Cystathionine b-lyase (EC 4.4.1.8), encoded by WP_089205131.1.
- S-Adenosyl-L-methionine + L-Homocysteine => S-Adenosyl-L-homocysteine + H+ + L-Methionine in the cytosol. Homocysteine S-methyltransferase (EC 2.1.1.10), encoded by WP_089206245.1 or WP_089208918.1.
- S-Adenosyl-L-homocysteine + H2O => Adenine + S-Ribosyl-L-homocysteine in the cytosol. S-adenosylhomocysteine nucleosidase (EC 3.2.2.9), encoded by WP_089207117.1.
- S-Adenosyl-L-methionine + Cytosine <=> S-Adenosyl-L-homocysteine + H+ + 5-Methylcytosine in the cytosol. Cytosine 5 methyltransferase (EC 2.1.1.37), no gene assigned.
- ATP + H2O + L-Methionine => S-Adenosyl-L-methionine + Phosphate + Diphosphate in the cytosol. Methionine adenosyltransferase (EC 2.5.1.6), encoded by WP_089206194.1.
- H2O + L-Methionine => 2-Oxobutanoate + Ammonium + Methanethiol in the cytosol. Methionine g lyase (EC 4.4.1.11), encoded by WP_089205131.1.
- Hydrogen peroxide + L-Methionine => H2O + L-Methionine Sulfoxide in the cytosol. Methionine oxidation (spontaneous), spontaneous (no gene).
- L-Methionine Sulfoxide + Reduced thioredoxin => H2O + L-Methionine + Oxidized thioredoxin in the cytosol. L-methionine-S-oxide reductase (EC 1.8.4.14), encoded by WP_089211770.1 or (WP_089208884.1 and WP_089209647.1) or (WP_089208884.1 and WP_089211639.1) or (WP_089208884.1 and WP_089212777.1).
- Hydrogen peroxide + L-Methionine => H2O + L-methionine-R-sulfoxide in the cytosol. Methionine oxidation 2 (spontaneous), spontaneous (no gene).
- L-methionine-R-sulfoxide + Reduced thioredoxin => H2O + L-Methionine + Oxidized thioredoxin in the cytosol. L-methionine-R-sulfoxide reductase (EC 1.8.4.14), encoded by WP_089206381.1.
- L-Homocysteine + S-Methyl-L-methionine => H+ + 2 L-Methionine in the cytosol. Homocysteine Methyltransferase (EC 2.1.1.10), encoded by WP_089206245.1.
- 5-Methyltetrahydrofolate + L-Homocysteine => H+ + L-Methionine + 5,6,7,8-Tetrahydrofolate in the cytosol. Methionine synthase (EC 2.1.1.13), encoded by WP_089205497.1.
- L-Cysteine + O-Succinyl-L-homoserine => L-Cystathionine + H+ + Succinate in the cytosol. O-succinylhomoserine lyase (L-cysteine) (EC 2.5.1.48), encoded by WP_089205131.1.
- L-Homoserine + Succinyl-CoA => CoA + O-Succinyl-L-homoserine in the cytosol. Homoserine O-succinyltransferase (EC 2.3.1.46), no gene assigned.
- Hydrogen sulfide + O-Succinyl-L-homoserine => H+ + L-Homocysteine + Succinate in the cytosol. O-succinylhomoserine lyase (H2S) (EC 2.5.1.48), encoded by WP_089205131.1.
- H2O + O-Succinyl-L-homoserine => 2-Oxobutanoate + H+ + Ammonium + Succinate in the cytosol. O succinylhomoserine lyase  elimination   reversible (EC 4.2.99.9), encoded by WP_089205131.1.